Tryptophan metabolism - Kineococcus radiotolerans
KEGG pathway kra00380
Organism: Kineococcus radiotolerans (Prokaryotes > Bacteria > Actinomycetota > Kineococcus)
The steps and any description are KEGG's general ones. This genome's genes are matched to them by orthology.
Class: Metabolism > Amino acid metabolism

[Reactions]
  L-Tryptophan => L-Formylkynurenine. L-Tryptophan + Oxygen <=> L-Formylkynurenine (R00678, EC 1.13.11.11). Catalysed by tryptophan 2,3-dioxygenase: Krad_1864.
  3-Hydroxy-L-kynurenine => 3-Hydroxyanthranilate. 3-Hydroxy-L-kynurenine + H2O <=> 3-Hydroxyanthranilate + L-Alanine (R02668, EC 3.7.1.3). Catalysed by kynureninase: Krad_1865.
  3-Hydroxyanthranilate => Cinnavalininate. 2 3-Hydroxyanthranilate + 4 Oxygen <=> Cinnavalininate + 2 Superoxide + 2 Hydrogen peroxide + 2 H+ (R02670, EC 1.11.1.6). Catalysed by catalase: Krad_0865.
  Indolepyruvate => Indole-3-acetaldehyde. Indolepyruvate <=> Indole-3-acetaldehyde + CO2 (R01974, EC 4.1.1.74). Catalysed by indolepyruvate decarboxylase: Krad_0182.
  Indole-3-acetaldehyde => Indole-3-acetate. Indole-3-acetaldehyde + NAD+ + H2O <=> Indole-3-acetate + NADH + H+ (R02678, EC 1.2.1.3). Catalysed by aldehyde dehydrogenase (NAD+): Krad_3928.
  (Indol-3-yl)acetamide => Indole-3-acetate. (Indol-3-yl)acetamide + H2O <=> Indole-3-acetate + Ammonia (R03096, EC 3.5.1.4). Catalysed by amidase: Krad_2081, Krad_4089, Krad_4413.
  L-Formylkynurenine => Formylanthranilate. L-Formylkynurenine + H2O <=> Formylanthranilate + L-Alanine (R03936, EC 3.7.1.3). Catalysed by kynureninase: Krad_1865.
  L-Kynurenine => Anthranilate. L-Kynurenine + H2O <=> Anthranilate + L-Alanine (R00987, EC 3.7.1.3). Catalysed by kynureninase: Krad_1865.
  3-Hydroxykynurenamine => 4,8-Dihydroxyquinoline. 3-Hydroxykynurenamine + Oxygen <=> 4,8-Dihydroxyquinoline + Ammonia + Hydrogen peroxide (R04907, EC 1.4.3.4). Catalysed by monoamine oxidase: Krad_0085, Krad_2472.
  2-Oxoadipate => Glutaryl-CoA. 2-Oxoadipate + CoA + NAD+ <=> Glutaryl-CoA + CO2 + NADH + H+ (R01933, EC 1.2.1.-). Catalysed by dihydrolipoyl dehydrogenase: Krad_3278.
  Glutaryl-CoA => Crotonoyl-CoA. Glutaryl-CoA + Electron-transferring flavoprotein <=> Crotonoyl-CoA + Reduced electron-transferring flavoprotein + CO2 (R02488, EC 1.3.8.6). Catalysed by glutaryl-CoA dehydrogenase: Krad_3505.
  Acetoacetyl-CoA => Acetyl-CoA. 2 Acetyl-CoA <=> CoA + Acetoacetyl-CoA (R00238, EC 2.3.1.9). Catalysed by acetyl-CoA C-acetyltransferase: Krad_4028.
  5-Hydroxykynurenamine => 4,6-Dihydroxyquinoline. 5-Hydroxykynurenamine + H2O + Oxygen <=> 4,6-Dihydroxyquinoline + Ammonia + Hydrogen peroxide + H2O (R04908, EC 1.4.3.4). Catalysed by monoamine oxidase: Krad_0085, Krad_2472.
  Serotonin => 5-Hydroxyindoleacetaldehyde. Serotonin + H2O + Oxygen <=> 5-Hydroxyindoleacetaldehyde + Ammonia + Hydrogen peroxide (R02908, EC 1.4.3.4). Catalysed by monoamine oxidase: Krad_0085, Krad_2472.
  5-Hydroxyindoleacetaldehyde => 5-Hydroxyindoleacetate. 5-Hydroxyindoleacetaldehyde + NAD+ + H2O <=> 5-Hydroxyindoleacetate + H+ + NADH (R04903, EC 1.2.1.3). Catalysed by aldehyde dehydrogenase (NAD+): Krad_3928.
  Tryptamine => Indole-3-acetaldehyde. Tryptamine + H2O + Oxygen <=> Indole-3-acetaldehyde + Ammonia + Hydrogen peroxide (R02173, EC 1.4.3.4). Catalysed by monoamine oxidase: Krad_0085, Krad_2472.
